Organism: Fuscovulum blasticum DSM 2131. Proteins placed by automatic annotation (unreviewed entries).

Sub-pathway: L-seryl-tRNA(Sec) from L-serine and tRNA(Sec)
Step 1 of 1: serine--tRNA ligase (EC 6.1.1.11). Genes: serS (C5F44_08405, A0A2T4JA89)
  tRNA(Ser) + L-serine + ATP = L-seryl-tRNA(Ser) + AMP + diphosphate + H(+) [RHEA:12292]
  tRNA(Sec) + L-serine + ATP = L-seryl-tRNA(Sec) + AMP + diphosphate + H(+) [RHEA:42580]

Pathway: selenocysteinyl-tRNA(Sec) biosynthesis (aminoacyl-trna biosynthesis) in Fuscovulum blasticum DSM 2131.
